Organism: Gossypium hirsutum
Source: MapMan bin assignment (PLAZA 5.0)

Genes assigned to this bin (90):
Gohir.A03G144800 Gohir.A10G230400 Gohir.A10G231849 Gohir.A10G232300 Gohir.A10G232451 Gohir.A11G279400 Gohir.A11G279700 Gohir.A11G282526 Gohir.A11G282539 Gohir.A11G282643 Gohir.A11G283826 Gohir.A11G283865 Gohir.A11G284200 Gohir.A11G284300 Gohir.A11G284982 Gohir.A11G286320 Gohir.A11G296925 Gohir.A11G297401 Gohir.A11G297500 Gohir.A11G297550 Gohir.A11G297600 Gohir.A11G297700 Gohir.A11G298050 Gohir.A11G298075 Gohir.A11G300900
Gohir.A11G301200 Gohir.A11G301600 Gohir.A11G301625 Gohir.D01G051060 Gohir.D01G051432 Gohir.D02G167900 Gohir.D02G168100 Gohir.D03G163600 Gohir.D03G163851 Gohir.D03G163900 Gohir.D03G164000 Gohir.D03G164132 Gohir.D03G164266 Gohir.D03G164440 Gohir.D03G164700 Gohir.D03G164900 Gohir.D10G245108 Gohir.D11G290132 Gohir.D11G295300 Gohir.D11G295400 Gohir.D11G295500 Gohir.D11G295850 Gohir.D11G296000 Gohir.D11G296800 Gohir.D11G296964
Gohir.D11G297000 Gohir.D11G297250 Gohir.D11G297350 Gohir.D11G297400 Gohir.D11G310000 Gohir.D11G310100 Gohir.D11G310420 Gohir.D11G310840 Gohir.D11G311680 Gohir.D11G312018 Gohir.D11G312036 Gohir.D11G312054 Gohir.D11G312072 Gohir.D11G312100 Gohir.D11G312200 Gohir.D11G312242 Gohir.D11G312284 Gohir.D11G312326 Gohir.D11G312368 Gohir.D11G312452 Gohir.D11G312500 Gohir.D11G312600 Gohir.D11G312618 Gohir.D11G312672 Gohir.D11G312690
Gohir.D11G315366 Gohir.D11G315432 Gohir.D11G315500 Gohir.D11G315557 Gohir.D11G315614 Gohir.D11G315671 Gohir.D11G315785 Gohir.D11G315900 Gohir.D11G316101 Gohir.D11G316300 Gohir.D11G316350 Gohir.D11G316533 Gohir.D11G316566 Gohir.D11G316600 Gohir.D11G317100

MapMan bin: External stimuli response > pathogen > effector-triggered immunity (ETI) network > TNL-mediated effector-triggered immunity > effector receptor (NLR)
Identifier: 26.9.2.1.1
Parent bin: External stimuli response > pathogen > effector-triggered immunity (ETI) network > TNL-mediated effector-triggered immunity
